# Protein homeostasis > autophagy > nucleation complexes > complex-I component ATG14

Organism: Lotus japonicus
Source: MapMan bin assignment (PLAZA 5.0)

Genes assigned to this bin (1):
- Lj1g0004140

Identifier: 19.3.2.5
Parent bin: Protein homeostasis > autophagy > nucleation complexes
